A KEGG organism pathway
Organism: Streptomyces laculatispora (Prokaryotes > Bacteria > Actinomycetota > Streptomyces)
Genes are placed on KEGG's reference pathway by orthology. The organism may not use every step.
Only part of this genome's gene assignments is listed here.

Reaction sequence 1 (genes listed for only part of it)
(1) GTP => Formamidopyrimidine nucleoside triphosphate. GTP + H2O <=> Formamidopyrimidine nucleoside triphosphate (R00428, EC 3.5.4.16). Catalysed by GTP cyclohydrolase IA: folE (P8A22_21895).
(2) Formamidopyrimidine nucleoside triphosphate => 2,5-Diaminopyrimidine nucleoside triphosphate. Formamidopyrimidine nucleoside triphosphate + H2O <=> 2,5-Diaminopyrimidine nucleoside triphosphate + Formate (R05046, EC 3.5.4.16). Catalysed by GTP cyclohydrolase IA: folE.
(3) 2,5-Diaminopyrimidine nucleoside triphosphate <=> 2,5-Diamino-6-(5'-triphosphoryl-3',4'-trihydroxy-2'-oxopentyl)-amino-4-oxopyrimidine (R05048, EC 3.5.4.16). Catalysed by GTP cyclohydrolase IA: folE.
(4) 2,5-Diamino-6-(5'-triphosphoryl-3',4'-trihydroxy-2'-oxopentyl)-amino-4-oxopyrimidine => 7,8-Dihydroneopterin 3'-triphosphate. 7,8-Dihydroneopterin 3'-triphosphate + H2O <=> 2,5-Diamino-6-(5'-triphosphoryl-3',4'-trihydroxy-2'-oxopentyl)-amino-4-oxopyrimidine (R04639, EC 3.5.4.16). Catalysed by GTP cyclohydrolase IA: folE.
(5) 7,8-Dihydroneopterin 3'-triphosphate => Dihydroneopterin phosphate. Reaction R04638.
(6) Dihydroneopterin phosphate => 7,8-Dihydroneopterin. Reaction R04621.
* Alternative to steps 5-6: 7,8-Dihydroneopterin 3'-triphosphate => 7,8-Dihydroneopterin. 7,8-Dihydroneopterin 3'-triphosphate + 3 H2O <=> 7,8-Dihydroneopterin + 3 Orthophosphate (R04620, EC 3.1.3.1). Catalysed by alkaline phosphatase D: P8A22_27855, P8A22_33985.
(7) 7,8-Dihydroneopterin => 6-(Hydroxymethyl)-7,8-dihydropterin. 7,8-Dihydroneopterin <=> Glycolaldehyde + 6-(Hydroxymethyl)-7,8-dihydropterin (R03504, EC 4.1.2.25). Catalysed by 7,8-dihydroneopterin aldolase/epimerase/oxygenase: folB (P8A22_21910).
(8) 6-(Hydroxymethyl)-7,8-dihydropterin => 6-Hydroxymethyl-7,8-dihydropterin diphosphate. ATP + 6-(Hydroxymethyl)-7,8-dihydropterin <=> AMP + 6-Hydroxymethyl-7,8-dihydropterin diphosphate (R03503, EC 2.7.6.3). Catalysed by 2-amino-4-hydroxy-6-hydroxymethyldihydropteridine diphosphokinase: folK (P8A22_21905).
(9) From the product of step 7: 6-(Hydroxymethyl)-7,8-dihydropterin => Dihydropteroate. 6-(Hydroxymethyl)-7,8-dihydropterin + 4-Aminobenzoate <=> Dihydropteroate + H2O (R03066, EC 2.5.1.15). Catalysed by dihydropteroate synthase: folP (P8A22_21920).
(10) From the product of step 8: 6-Hydroxymethyl-7,8-dihydropterin diphosphate => Dihydropteroate. 6-Hydroxymethyl-7,8-dihydropterin diphosphate + 4-Aminobenzoate <=> Diphosphate + Dihydropteroate (R03067, EC 2.5.1.15). Catalysed by dihydropteroate synthase: folP.
(11) Dihydropteroate => Dihydrofolate. Reaction R02237.
(12) Dihydrofolate <=> Tetrahydrofolate. Reaction R00936 or R00939.

Further reactions
* GTP => (8S)-3',8-Cyclo-7,8-dihydroguanosine 5'-triphosphate. GTP + S-Adenosyl-L-methionine + Reduced acceptor <=> (8S)-3',8-Cyclo-7,8-dihydroguanosine 5'-triphosphate + 5'-Deoxyadenosine + L-Methionine + Acceptor (R09394, EC 4.1.99.22). Catalysed by GTP 3',8-cyclase: moaA (P8A22_30350).
* (8S)-3',8-Cyclo-7,8-dihydroguanosine 5'-triphosphate => Precursor Z. (8S)-3',8-Cyclo-7,8-dihydroguanosine 5'-triphosphate + H2O <=> Precursor Z + Diphosphate (R11372, EC 4.6.1.17). Catalysed by cyclic pyranopterin monophosphate synthase: moaC (P8A22_23035).
* 7,8-Dihydroneopterin => 7,8-Dihydroxanthopterin. 7,8-Dihydroneopterin + Oxygen <=> 7,8-Dihydroxanthopterin + Formate + Glycolaldehyde (R11037, EC 1.13.11.81). Catalysed by 7,8-dihydroneopterin aldolase/epimerase/oxygenase: folB.
* 7,8-Dihydroneopterin <=> 7,8-Dihydromonapterin (R11073, EC 5.1.99.8). Catalysed by 7,8-dihydroneopterin aldolase/epimerase/oxygenase: folB.
* Chorismate => 4-Amino-4-deoxychorismate. Chorismate + L-Glutamine <=> 4-Amino-4-deoxychorismate + L-Glutamate (R01716, EC 2.6.1.85). Catalysed by para-aminobenzoate synthetase component I: P8A22_32250.

The pathway described above: Folate biosynthesis - Streptomyces laculatispora
KEGG pathway slai00790
Class: Metabolism > Metabolism of cofactors and vitamins
